MapMan bin: Vesicle trafficking > endocytic trafficking
Species: Arabidopsis thaliana
Database: MapMan bin assignment (MapMan store resource 532)
Identifier: 22.3
Parent bin: Vesicle trafficking
Child terms with annotated genes: Vesicle trafficking > endocytic trafficking > ESCRT-mediated sorting (40); Vesicle trafficking > endocytic trafficking > ubiquitylated cargo adaptation (13); Vesicle trafficking > endocytic trafficking > endocytic recycling (2); Vesicle trafficking > endocytic trafficking > clathrin-independent machinery (3)

Vesicle trafficking > endocytic trafficking > ESCRT-mediated sorting (40):
AT1G79910, SNF7.2, VPS60.1, AT2G36680, VPS24.2, SNF7.1, VPS2.2, VPS46.2, AT1G25420, AT1G61690, AT2G14830, AT1G34220, AT1G51900, AT4G24370, VPS24.1, VPS28-2, AT4G35730, AT4G34660, ELC, VPS20.2, VPS22, AT4G32350, AT5G04920, VPS2.1, AT3G15490,
SKD1, AT1G52315, ELC-Like, AT4G29440, VPS37-1, VPS46.1, VPS20.1, AT1G13340, VPS60.2, EXT-like, AT2G19710, VPS28-1, VPS2.3, AT1G20110, VPS25

Vesicle trafficking > endocytic trafficking > ubiquitylated cargo adaptation (13):
AT1G06210, AT5G63640, AT1G21380, AMSH1, AT3G08790, AT2G38410, AT1G15130, AMSH3, AT5G01760, AT4G32760, AMSH2, AT5G16880, AT1G76970

Vesicle trafficking > endocytic trafficking > endocytic recycling (2):
EHD1, EHD2

Vesicle trafficking > endocytic trafficking > clathrin-independent machinery (3):
- AT5G25260 (SPFH/Band 7/PHB domain-containing membrane-associated protein family)
- AT5G64870 (SPFH/Band 7/PHB domain-containing membrane-associated protein family)
- FLOT1 (SPFH/Band 7/PHB domain-containing membrane-associated protein family)
